Gluconeogenesis in Maledivibacter halophilus

Class: Carbohydrate biosynthesis. Proteins placed by automatic annotation (unreviewed entries).

Member: pyruvate, water dikinase (EC 2.7.9.2). Genes: SAMN02194393_02299 (A0A1T5L1D2)
  pyruvate + ATP + H2O = phosphoenolpyruvate + AMP + phosphate + 2 H(+) [RHEA:11364]
Member: glucose-6-phosphate isomerase (EC 5.3.1.9). Genes: pgi (SAMN02194393_00348, A0A1T5IGN2)
  alpha-D-glucose 6-phosphate = beta-D-fructose 6-phosphate [RHEA:11816]
Member: triose-phosphate isomerase (EC 5.3.1.1). Genes: SAMN02194393_02270 (A0A1T5L0S4), tpiA (SAMN02194393_05137, A0A1T5MPU2)
  D-glyceraldehyde 3-phosphate = dihydroxyacetone phosphate [RHEA:18585]
Member: L-serine ammonia-lyase (EC 4.3.1.17). Genes: SAMN02194393_00710 (A0A1T5ISQ7)
  L-serine = pyruvate + NH4(+) [RHEA:19169]
